Peptidyl-diphthamide biosynthesis in Xenopus tropicalis

Class: Protein modification. Proteins placed by automatic annotation (unreviewed entries).

Member: diphthine--ammonia ligase (EC 6.3.1.14). Genes: dph6 (A0A6I8SDE7)
  diphthine-[translation elongation factor 2] + NH4(+) + ATP = diphthamide-[translation elongation factor 2] + AMP + diphosphate + H(+) [RHEA:19753]
Member: 2-(3-amino-3-carboxypropyl)histidine synthase (EC 2.5.1.108). Genes: dph1 (B5DE05)
  L-histidyl-[translation elongation factor 2] + S-adenosyl-L-methionine = 2-[(3S)-amino-3-carboxypropyl]-L-histidyl-[translation elongation factor 2] + S-methyl-5'-thioadenosine + H(+) [RHEA:36783]
Member: diphthine methyl ester synthase (EC 2.1.1.314). Genes: dph5 (Q6DEZ3)
  2-[(3S)-amino-3-carboxypropyl]-L-histidyl-[translation elongation factor 2] + 4 S-adenosyl-L-methionine = diphthine methyl ester-[translation elongation factor 2] + 4 S-adenosyl-L-homocysteine + 3 H(+) [RHEA:42652]
Other members. Genes: dph2 (A0A803KF36), dph5 (A0A8J0PD96), dph1 (A0A8J0QEI8)
